16S rRNA modification in Candidatus Amoebophilus asiaticus 5a2

Genome GCF_000020565.1 (Bacteroidota); 6 of 16 orthologous groups present.

- RsmG, 16S rRNA G527 N7-methylase RsmG (COG0357; EC 2.1.1.170): AASI_RS02385 (WP_012472639.1, 216 aa)
  guanosine(527) in 16S rRNA + S-adenosyl-L-methionine = N(7)-methylguanosine(527) in 16S rRNA + S-adenosyl-L-homocysteine
- RmsH, 16S rRNA C1402 N4-methylase RsmH (COG0275; EC 2.1.1.199): AASI_RS04650 (WP_012473039.1, 310 aa)
  cytidine(1402) in 16S rRNA + S-adenosyl-L-methionine = N(4)-methylcytidine(1402) in 16S rRNA + S-adenosyl-L-homocysteine + H(+)
- RsmI, 16S rRNA C1402 (ribose-2'-O) methylase RsmI (COG0313; EC 2.1.1.198): AASI_RS02990 (WP_012472752.1, 242 aa)
  cytidine(1402) in 16S rRNA + S-adenosyl-L-methionine = 2'-O-methylcytidine(1402) in 16S rRNA + S-adenosyl-L-homocysteine + H(+)
- RimM, 16S rRNA maturation factor RimM (COG0806): AASI_RS03035 (WP_012472760.1, 173 aa)
- RsuA, 16S rRNA U516 or 23S rRNA U2605 pseudouridylate synthase RsuA (COG1187; EC 5.4.99.19): AASI_RS02185 (WP_012472609.1, 252 aa)
  uridine(516) in 16S rRNA = pseudouridine(516) in 16S rRNA
- YbeY, 16S rRNA maturation RNase YbeY (COG0319): AASI_RS01400 (WP_012472483.1, 147 aa)
Not found in this genome: RsmA (COG0030), RsmB (COG0144), RsmC (COG2813), RsmD (COG0742), RsmE (COG1385), IMP4 (COG2136), Nop10 (COG2260), Tsr3 (COG2042), GAR1 (COG3277), RlmE (COG0293)
